Cellular respiration > oxidative phosphorylation > NADH dehydrogenase complex > assembly > assembly factor (NDUFAF2)
Marchantia polymorpha, MapMan bin assignment (MapMan store resource 538)

Identifier: 2.4.1.5.3
Parent bin: Cellular respiration > oxidative phosphorylation > NADH dehydrogenase complex > assembly

Genes assigned to this bin (1):
- mapoly0093s0007
